XMP biosynthesis via de novo pathway in Flavobacterium lacus

Class: Purine metabolism. Proteins placed by automatic annotation (unreviewed entries).

Sub-pathway: XMP from IMP
Step 1 of 1: IMP dehydrogenase (EC 1.1.1.205). Genes: guaB (B0I10_104146, A0A328WV58)
  IMP + NAD(+) + H2O = XMP + NADH + H(+) [RHEA:11708]
